A KEGG organism pathway
Organism: Brumicola nitratireducens (Prokaryotes > Bacteria > other Gammaproteobacteria > Brumicola)
Projected from a reference pathway through KEGG orthologs, so not all of it need apply to this organism.

## Reaction sequence 1
1. Pyruvate + Thiamin diphosphate => 2-(alpha-Hydroxyethyl)thiamine diphosphate. Pyruvate + Thiamin diphosphate <=> 2-(alpha-Hydroxyethyl)thiamine diphosphate + CO2 (R00014, EC 1.2.4.1). Catalysed by pyruvate dehydrogenase E1 component subunit alpha: GNIT_2868; pyruvate dehydrogenase E1 component subunit beta: GNIT_2867; pyruvate dehydrogenase E1 component: aceE (GNIT_2673).
2. 2-(alpha-Hydroxyethyl)thiamine diphosphate + Enzyme N6-(lipoyl)lysine <=> [Dihydrolipoyllysine-residue acetyltransferase] S-acetyldihydrolipoyllysine + Thiamin diphosphate (R03270, EC 1.2.4.1). Catalysed by pyruvate dehydrogenase E1 component subunit alpha: GNIT_2868; pyruvate dehydrogenase E1 component subunit beta: GNIT_2867; pyruvate dehydrogenase E1 component: aceE.
3. [Dihydrolipoyllysine-residue acetyltransferase] S-acetyldihydrolipoyllysine => Acetyl-CoA + Enzyme N6-(dihydrolipoyl)lysine. Acetyl-CoA + Enzyme N6-(dihydrolipoyl)lysine <=> CoA + [Dihydrolipoyllysine-residue acetyltransferase] S-acetyldihydrolipoyllysine (R02569, EC 2.3.1.12). Catalysed by pyruvate dehydrogenase E2 component (dihydrolipoyllysine-residue acetyltransferase): GNIT_2672, GNIT_2866.
* Alternative to steps 1-3: Pyruvate => Acetyl-CoA. Pyruvate + CoA + NAD+ <=> Acetyl-CoA + CO2 + NADH + H+ (R00209, EC 1.2.1.104). Catalysed by pyruvate dehydrogenase E1 component subunit alpha: GNIT_2868; pyruvate dehydrogenase E1 component subunit beta: GNIT_2867; pyruvate dehydrogenase E1 component: aceE; dihydrolipoyl dehydrogenase: GNIT_2671; pyruvate dehydrogenase E2 component (dihydrolipoyllysine-residue acetyltransferase): GNIT_2672, GNIT_2866.
4. Enzyme N6-(dihydrolipoyl)lysine <=> Enzyme N6-(lipoyl)lysine. Enzyme N6-(dihydrolipoyl)lysine + NAD+ <=> Enzyme N6-(lipoyl)lysine + NADH + H+ (R07618, EC 1.8.1.4). Catalysed by dihydrolipoyl dehydrogenase: GNIT_2671.

## Reaction sequence 2
1. Octanoyl-[acp] => [Lipoyl-carrier protein E2]-N6-octanoyl-L-lysine. Octanoyl-[acp] + Lipoyl-carrier protein E2 <=> [Lipoyl-carrier protein E2]-N6-octanoyl-L-lysine + Acyl-carrier protein (R12427, EC 2.3.1.181). Catalysed by lipoyl(octanoyl) transferase: lipB (GNIT_2087).
2. [Lipoyl-carrier protein E2]-N6-octanoyl-L-lysine => Enzyme N6-(dihydrolipoyl)lysine. [Lipoyl-carrier protein E2]-N6-octanoyl-L-lysine + [Fe-S] cluster scaffold protein carrying a [4Fe-4S]2+ cluster + 2 S-Adenosyl-L-methionine + 2 Reduced [2Fe-2S] ferredoxin + 8 H+ <=> Enzyme N6-(dihydrolipoyl)lysine + [Fe-S] cluster scaffold protein + 2 Hydrogen sulfide + 4 Fe2+ + 2 L-Methionine + 2 5'-Deoxyadenosine + 2 Oxidized [2Fe-2S] ferredoxin (R12423, EC 2.8.1.8). Catalysed by lipoyl synthase: lipA (GNIT_2088).
3. From the substrate of step 1: Octanoyl-[acp] => [Glycine cleavage system H]-N6-octanoyl-L-lysine. Octanoyl-[acp] + Glycine cleavage system H <=> [Glycine cleavage system H]-N6-octanoyl-L-lysine + Acyl-carrier protein (R12428, EC 2.3.1.181). Catalysed by lipoyl(octanoyl) transferase: lipB.
4. [Glycine cleavage system H]-N6-octanoyl-L-lysine => Dihydrolipoylprotein. [Glycine cleavage system H]-N6-octanoyl-L-lysine + [Fe-S] cluster scaffold protein carrying a [4Fe-4S]2+ cluster + 2 S-Adenosyl-L-methionine + 2 Reduced [2Fe-2S] ferredoxin + 8 H+ <=> Dihydrolipoylprotein + [Fe-S] cluster scaffold protein + 2 Hydrogen sulfide + 4 Fe2+ + 2 L-Methionine + 2 5'-Deoxyadenosine + 2 Oxidized [2Fe-2S] ferredoxin (R12424, EC 2.8.1.8). Catalysed by lipoyl synthase: lipA.

## Reaction sequence 3
1. Glycine + Lipoylprotein <=> [Protein]-S8-aminomethyldihydrolipoyllysine + CO2 (R03425, EC 1.4.4.2). Catalysed by glycine cleavage system P protein (glycine dehydrogenase): gcvP (GNIT_2646).
2. [Protein]-S8-aminomethyldihydrolipoyllysine + Tetrahydrofolate <=> Dihydrolipoylprotein + 5,10-Methylenetetrahydrofolate + Ammonia (R04125, EC 2.1.2.10). Catalysed by glycine cleavage system T protein (aminomethyltransferase): gcvT (GNIT_2648).
3. Dihydrolipoylprotein <=> Lipoylprotein. Dihydrolipoylprotein + NAD+ <=> Lipoylprotein + NADH + H+ (R03815, EC 1.8.1.4). Catalysed by dihydrolipoyl dehydrogenase: GNIT_2671.
4. From the substrate of step 2: Glycine + Tetrahydrofolate => Ammonia + 5,10-Methylenetetrahydrofolate. Glycine + Tetrahydrofolate + NAD+ <=> 5,10-Methylenetetrahydrofolate + Ammonia + CO2 + NADH + H+ (R01221, EC 1.4.1.27). Catalysed by glycine cleavage system P protein (glycine dehydrogenase): gcvP; dihydrolipoyl dehydrogenase: GNIT_2671; glycine cleavage system T protein (aminomethyltransferase): gcvT; glycine cleavage system H protein: gcvH (GNIT_2647).

## Further reactions
* Links Enzyme N6-(dihydrolipoyl)lysine + 2-Methylpropanoyl-CoA and [Dihydrolipoyllysine-residue (2-methylpropanoyl)transferase] S-(2-methylpropanoyl)dihydrolipoyllysine. 2-Methylpropanoyl-CoA + Enzyme N6-(dihydrolipoyl)lysine <=> CoA + [Dihydrolipoyllysine-residue (2-methylpropanoyl)transferase] S-(2-methylpropanoyl)dihydrolipoyllysine (R02662, EC 2.3.1.168). Catalysed by 2-oxoisovalerate dehydrogenase E2 component (dihydrolipoyl transacylase): bkdB (GNIT_1899).
* Links Enzyme N6-(dihydrolipoyl)lysine + (S)-2-Methylbutanoyl-CoA and [Dihydrolipoyllysine-residue (2-methylpropanoyl)transferase] S-(2-methylbutanoyl)dihydrolipoyllysine. (S)-2-Methylbutanoyl-CoA + Enzyme N6-(dihydrolipoyl)lysine <=> CoA + [Dihydrolipoyllysine-residue (2-methylpropanoyl)transferase] S-(2-methylbutanoyl)dihydrolipoyllysine (R03174, EC 2.3.1.168). Catalysed by 2-oxoisovalerate dehydrogenase E2 component (dihydrolipoyl transacylase): bkdB.
* Links Enzyme N6-(dihydrolipoyl)lysine + 3-Methylbutanoyl-CoA and [Dihydrolipoyllysine-residue (2-methylpropanoyl)transferase] S-(3-methylbutanoyl)dihydrolipoyllysine. 3-Methylbutanoyl-CoA + Enzyme N6-(dihydrolipoyl)lysine <=> CoA + [Dihydrolipoyllysine-residue (2-methylpropanoyl)transferase] S-(3-methylbutanoyl)dihydrolipoyllysine (R04097, EC 2.3.1.168). Catalysed by 2-oxoisovalerate dehydrogenase E2 component (dihydrolipoyl transacylase): bkdB.
* 2-Oxoglutarate + Thiamin diphosphate => 3-Carboxy-1-hydroxypropyl-ThPP. 2-Oxoglutarate + Thiamin diphosphate <=> 3-Carboxy-1-hydroxypropyl-ThPP + CO2 (R00621, EC 1.2.4.2). Catalysed by 2-oxoglutarate dehydrogenase E1 component: GNIT_2029.
* 3-Carboxy-1-hydroxypropyl-ThPP + Enzyme N6-(lipoyl)lysine <=> [Dihydrolipoyllysine-residue succinyltransferase] S-succinyldihydrolipoyllysine + Thiamin diphosphate (R03316, EC 1.2.4.2). Catalysed by 2-oxoglutarate dehydrogenase E1 component: GNIT_2029.
* Links Thiamin diphosphate + 3-Methyl-2-oxobutanoic acid and 2-Methyl-1-hydroxypropyl-ThPP. 3-Methyl-2-oxobutanoic acid + Thiamin diphosphate <=> 2-Methyl-1-hydroxypropyl-ThPP + CO2 (R07599, EC 1.2.4.4). Catalysed by 2-oxoisovalerate dehydrogenase E1 component subunit alpha: bkdA1 (GNIT_1901); 2-oxoisovalerate dehydrogenase E1 component subunit beta: bkdA2 (GNIT_1900).
* Links 2-Methyl-1-hydroxypropyl-ThPP + Enzyme N6-(lipoyl)lysine and Thiamin diphosphate + [Dihydrolipoyllysine-residue (2-methylpropanoyl)transferase] S-(2-methylpropanoyl)dihydrolipoyllysine. 2-Methyl-1-hydroxypropyl-ThPP + Enzyme N6-(lipoyl)lysine <=> [Dihydrolipoyllysine-residue (2-methylpropanoyl)transferase] S-(2-methylpropanoyl)dihydrolipoyllysine + Thiamin diphosphate (R07600, EC 1.2.4.4). Catalysed by 2-oxoisovalerate dehydrogenase E1 component subunit alpha: bkdA1; 2-oxoisovalerate dehydrogenase E1 component subunit beta: bkdA2.
* Links Thiamin diphosphate + 4-Methyl-2-oxopentanoate and 3-Methyl-1-hydroxybutyl-ThPP. 4-Methyl-2-oxopentanoate + Thiamin diphosphate <=> 3-Methyl-1-hydroxybutyl-ThPP + CO2 (R07601, EC 1.2.4.4). Catalysed by 2-oxoisovalerate dehydrogenase E1 component subunit alpha: bkdA1; 2-oxoisovalerate dehydrogenase E1 component subunit beta: bkdA2.
* Links 3-Methyl-1-hydroxybutyl-ThPP + Enzyme N6-(lipoyl)lysine and Thiamin diphosphate + [Dihydrolipoyllysine-residue (2-methylpropanoyl)transferase] S-(3-methylbutanoyl)dihydrolipoyllysine. 3-Methyl-1-hydroxybutyl-ThPP + Enzyme N6-(lipoyl)lysine <=> [Dihydrolipoyllysine-residue (2-methylpropanoyl)transferase] S-(3-methylbutanoyl)dihydrolipoyllysine + Thiamin diphosphate (R07602, EC 1.2.4.4). Catalysed by 2-oxoisovalerate dehydrogenase E1 component subunit alpha: bkdA1; 2-oxoisovalerate dehydrogenase E1 component subunit beta: bkdA2.
* Links Thiamin diphosphate + (S)-3-Methyl-2-oxopentanoic acid and 2-Methyl-1-hydroxybutyl-ThPP. (S)-3-Methyl-2-oxopentanoic acid + Thiamin diphosphate <=> 2-Methyl-1-hydroxybutyl-ThPP + CO2 (R07603, EC 1.2.4.4). Catalysed by 2-oxoisovalerate dehydrogenase E1 component subunit alpha: bkdA1; 2-oxoisovalerate dehydrogenase E1 component subunit beta: bkdA2.
* Links 2-Methyl-1-hydroxybutyl-ThPP + Enzyme N6-(lipoyl)lysine and Thiamin diphosphate + [Dihydrolipoyllysine-residue (2-methylpropanoyl)transferase] S-(2-methylbutanoyl)dihydrolipoyllysine. 2-Methyl-1-hydroxybutyl-ThPP + Enzyme N6-(lipoyl)lysine <=> [Dihydrolipoyllysine-residue (2-methylpropanoyl)transferase] S-(2-methylbutanoyl)dihydrolipoyllysine + Thiamin diphosphate (R07604, EC 1.2.4.4). Catalysed by 2-oxoisovalerate dehydrogenase E1 component subunit alpha: bkdA1; 2-oxoisovalerate dehydrogenase E1 component subunit beta: bkdA2.
* [Dihydrolipoyllysine-residue succinyltransferase] S-glutaryldihydrolipoyllysine => Enzyme N6-(dihydrolipoyl)lysine + Glutaryl-CoA. Glutaryl-CoA + Enzyme N6-(dihydrolipoyl)lysine <=> CoA + [Dihydrolipoyllysine-residue succinyltransferase] S-glutaryldihydrolipoyllysine (R02571, EC 2.3.1.61). Catalysed by 2-oxoglutarate dehydrogenase E2 component (dihydrolipoamide succinyltransferase): GNIT_2028.
* [Dihydrolipoyllysine-residue succinyltransferase] S-succinyldihydrolipoyllysine => Succinyl-CoA + Enzyme N6-(dihydrolipoyl)lysine. Succinyl-CoA + Enzyme N6-(dihydrolipoyl)lysine <=> CoA + [Dihydrolipoyllysine-residue succinyltransferase] S-succinyldihydrolipoyllysine (R02570, EC 2.3.1.61). Catalysed by 2-oxoglutarate dehydrogenase E2 component (dihydrolipoamide succinyltransferase): GNIT_2028.

The pathway described above: Lipoic acid metabolism - Brumicola nitratireducens
KEGG pathway gni00785
Class: Metabolism > Metabolism of cofactors and vitamins

## Modules complete in this genome
* Glycine cleavage system (M00621)
* Pyruvate oxidation, pyruvate => acetyl-CoA (M00307)
* Lipoic acid biosynthesis, plants and bacteria, octanoyl-ACP => dihydrolipoyl-E2/H (M00881)
